A KEGG organism pathway
Organism: Natrinema versiforme (Prokaryotes > Archaea > Methanobacteriota > Natrinema)
Derived from the reference map by orthology, which does not show that the pathway is active here.

Reaction sequence 1
1. Pyruvate + Thiamin diphosphate => 2-(alpha-Hydroxyethyl)thiamine diphosphate. Pyruvate + Thiamin diphosphate <=> 2-(alpha-Hydroxyethyl)thiamine diphosphate + CO2 (R00014, EC 1.2.4.1). Catalysed by pyruvate dehydrogenase E1 component subunit alpha: pdhA (FEJ81_01275); pyruvate dehydrogenase E1 component subunit beta: FEJ81_01280.
2. 2-(alpha-Hydroxyethyl)thiamine diphosphate + Enzyme N6-(lipoyl)lysine <=> [Dihydrolipoyllysine-residue acetyltransferase] S-acetyldihydrolipoyllysine + Thiamin diphosphate (R03270, EC 1.2.4.1). Catalysed by pyruvate dehydrogenase E1 component subunit alpha: pdhA; pyruvate dehydrogenase E1 component subunit beta: FEJ81_01280.
3. [Dihydrolipoyllysine-residue acetyltransferase] S-acetyldihydrolipoyllysine => Acetyl-CoA + Enzyme N6-(dihydrolipoyl)lysine. Acetyl-CoA + Enzyme N6-(dihydrolipoyl)lysine <=> CoA + [Dihydrolipoyllysine-residue acetyltransferase] S-acetyldihydrolipoyllysine (R02569, EC 2.3.1.12). Catalysed by pyruvate dehydrogenase E2 component (dihydrolipoyllysine-residue acetyltransferase): FEJ81_01285.
Alternative to steps 1-3: Pyruvate => Acetyl-CoA. Pyruvate + CoA + NAD+ <=> Acetyl-CoA + CO2 + NADH + H+ (R00209, EC 1.2.1.104). Catalysed by pyruvate dehydrogenase E1 component subunit alpha: pdhA; pyruvate dehydrogenase E1 component subunit beta: FEJ81_01280; dihydrolipoyl dehydrogenase: lpdA (FEJ81_01290); pyruvate dehydrogenase E2 component (dihydrolipoyllysine-residue acetyltransferase): FEJ81_01285. Alternatively: 2 Reduced ferredoxin + Acetyl-CoA + CO2 + 2 H+ <=> 2 Oxidized ferredoxin + Pyruvate + CoA (R01196, EC 1.2.7.1). Catalysed by pyruvate ferredoxin oxidoreductase alpha subunit: FEJ81_13640; pyruvate ferredoxin oxidoreductase beta subunit: FEJ81_13635.
4. Enzyme N6-(dihydrolipoyl)lysine <=> Enzyme N6-(lipoyl)lysine. Enzyme N6-(dihydrolipoyl)lysine + NAD+ <=> Enzyme N6-(lipoyl)lysine + NADH + H+ (R07618, EC 1.8.1.4). Catalysed by dihydrolipoyl dehydrogenase: lpdA.

Reaction sequence 2
1. Glycine + Lipoylprotein <=> [Protein]-S8-aminomethyldihydrolipoyllysine + CO2 (R03425, EC 1.4.4.2). Catalysed by glycine cleavage system P protein (glycine dehydrogenase) subunit 1: FEJ81_08105; glycine cleavage system P protein (glycine dehydrogenase) subunit 2: FEJ81_08110.
2. [Protein]-S8-aminomethyldihydrolipoyllysine + Tetrahydrofolate <=> Dihydrolipoylprotein + 5,10-Methylenetetrahydrofolate + Ammonia (R04125, EC 2.1.2.10). Catalysed by glycine cleavage system T protein (aminomethyltransferase): FEJ81_02420, gcvT (FEJ81_08045).
3. Dihydrolipoylprotein <=> Lipoylprotein. Dihydrolipoylprotein + NAD+ <=> Lipoylprotein + NADH + H+ (R03815, EC 1.8.1.4). Catalysed by dihydrolipoyl dehydrogenase: lpdA.
4. From the substrate of step 2: Glycine + Tetrahydrofolate => Ammonia + 5,10-Methylenetetrahydrofolate. Glycine + Tetrahydrofolate + NAD+ <=> 5,10-Methylenetetrahydrofolate + Ammonia + CO2 + NADH + H+ (R01221, EC 1.4.1.27). Catalysed by glycine cleavage system P protein (glycine dehydrogenase) subunit 1: FEJ81_08105; glycine cleavage system P protein (glycine dehydrogenase) subunit 2: FEJ81_08110; dihydrolipoyl dehydrogenase: lpdA; glycine cleavage system T protein (aminomethyltransferase): FEJ81_02420, gcvT; glycine cleavage system H protein: gcvH (FEJ81_08040).

Reaction sequence 3 (genes listed for only part of it)
1. Octanoyl-[acp] => [Lipoyl-carrier protein E2]-N6-octanoyl-L-lysine. Reaction R12427. No gene is listed for this step.
2. [Lipoyl-carrier protein E2]-N6-octanoyl-L-lysine => Enzyme N6-(dihydrolipoyl)lysine. [Lipoyl-carrier protein E2]-N6-octanoyl-L-lysine + [Fe-S] cluster scaffold protein carrying a [4Fe-4S]2+ cluster + 2 S-Adenosyl-L-methionine + 2 Reduced [2Fe-2S] ferredoxin + 8 H+ <=> Enzyme N6-(dihydrolipoyl)lysine + [Fe-S] cluster scaffold protein + 2 Hydrogen sulfide + 4 Fe2+ + 2 L-Methionine + 2 5'-Deoxyadenosine + 2 Oxidized [2Fe-2S] ferredoxin (R12423, EC 2.8.1.8). Catalysed by lipoyl synthase: lipA (FEJ81_01270).
3. From the substrate of step 1: Octanoyl-[acp] => [Glycine cleavage system H]-N6-octanoyl-L-lysine. Reaction R12428. No gene is listed for this step.
4. [Glycine cleavage system H]-N6-octanoyl-L-lysine => Dihydrolipoylprotein. [Glycine cleavage system H]-N6-octanoyl-L-lysine + [Fe-S] cluster scaffold protein carrying a [4Fe-4S]2+ cluster + 2 S-Adenosyl-L-methionine + 2 Reduced [2Fe-2S] ferredoxin + 8 H+ <=> Dihydrolipoylprotein + [Fe-S] cluster scaffold protein + 2 Hydrogen sulfide + 4 Fe2+ + 2 L-Methionine + 2 5'-Deoxyadenosine + 2 Oxidized [2Fe-2S] ferredoxin (R12424, EC 2.8.1.8). Catalysed by lipoyl synthase: lipA.

Further reactions
Dihydrolipoylprotein => Enzyme N6-(dihydrolipoyl)lysine. Dihydrolipoylprotein + Lipoyl-carrier protein E2 <=> Glycine cleavage system H + Enzyme N6-(dihydrolipoyl)lysine (R12432, EC 2.3.1.204). Catalysed by lipoyl-[GcvH]:protein N-lipoyltransferase: FEJ81_16810.
Links Thiamin diphosphate + 3-Methyl-2-oxobutanoic acid and 2-Methyl-1-hydroxypropyl-ThPP. 3-Methyl-2-oxobutanoic acid + Thiamin diphosphate <=> 2-Methyl-1-hydroxypropyl-ThPP + CO2 (R07599, EC 1.2.4.4). Catalysed by 2-oxoisovalerate dehydrogenase E1 component: pdhA (FEJ81_04080).
Links 2-Methyl-1-hydroxypropyl-ThPP + Enzyme N6-(lipoyl)lysine and Thiamin diphosphate + [Dihydrolipoyllysine-residue (2-methylpropanoyl)transferase] S-(2-methylpropanoyl)dihydrolipoyllysine. 2-Methyl-1-hydroxypropyl-ThPP + Enzyme N6-(lipoyl)lysine <=> [Dihydrolipoyllysine-residue (2-methylpropanoyl)transferase] S-(2-methylpropanoyl)dihydrolipoyllysine + Thiamin diphosphate (R07600, EC 1.2.4.4). Catalysed by 2-oxoisovalerate dehydrogenase E1 component: pdhA.
Links Thiamin diphosphate + 4-Methyl-2-oxopentanoate and 3-Methyl-1-hydroxybutyl-ThPP. 4-Methyl-2-oxopentanoate + Thiamin diphosphate <=> 3-Methyl-1-hydroxybutyl-ThPP + CO2 (R07601, EC 1.2.4.4). Catalysed by 2-oxoisovalerate dehydrogenase E1 component: pdhA.
Links 3-Methyl-1-hydroxybutyl-ThPP + Enzyme N6-(lipoyl)lysine and Thiamin diphosphate + [Dihydrolipoyllysine-residue (2-methylpropanoyl)transferase] S-(3-methylbutanoyl)dihydrolipoyllysine. 3-Methyl-1-hydroxybutyl-ThPP + Enzyme N6-(lipoyl)lysine <=> [Dihydrolipoyllysine-residue (2-methylpropanoyl)transferase] S-(3-methylbutanoyl)dihydrolipoyllysine + Thiamin diphosphate (R07602, EC 1.2.4.4). Catalysed by 2-oxoisovalerate dehydrogenase E1 component: pdhA.
Links Thiamin diphosphate + (S)-3-Methyl-2-oxopentanoic acid and 2-Methyl-1-hydroxybutyl-ThPP. (S)-3-Methyl-2-oxopentanoic acid + Thiamin diphosphate <=> 2-Methyl-1-hydroxybutyl-ThPP + CO2 (R07603, EC 1.2.4.4). Catalysed by 2-oxoisovalerate dehydrogenase E1 component: pdhA.
Links 2-Methyl-1-hydroxybutyl-ThPP + Enzyme N6-(lipoyl)lysine and Thiamin diphosphate + [Dihydrolipoyllysine-residue (2-methylpropanoyl)transferase] S-(2-methylbutanoyl)dihydrolipoyllysine. 2-Methyl-1-hydroxybutyl-ThPP + Enzyme N6-(lipoyl)lysine <=> [Dihydrolipoyllysine-residue (2-methylpropanoyl)transferase] S-(2-methylbutanoyl)dihydrolipoyllysine + Thiamin diphosphate (R07604, EC 1.2.4.4). Catalysed by 2-oxoisovalerate dehydrogenase E1 component: pdhA.
(R)-Lipoate => Lipoyl-AMP. ATP + (R)-Lipoate <=> Diphosphate + Lipoyl-AMP (R07770, EC 6.3.1.20). Catalysed by lipoate---protein ligase: FEJ81_04115.
Octanoic acid => [Lipoyl-carrier protein E2]-N6-octanoyl-L-lysine. ATP + Octanoic acid + Lipoyl-carrier protein E2 <=> [Lipoyl-carrier protein E2]-N6-octanoyl-L-lysine + AMP + Diphosphate (R12429, EC 6.3.1.20). Catalysed by lipoate---protein ligase: FEJ81_04115.
(R)-Lipoate => Lipoylprotein. ATP + (R)-Lipoate + Glycine cleavage system H <=> Lipoylprotein + AMP + Diphosphate (R12433, EC 6.3.1.20). Catalysed by lipoate---protein ligase: FEJ81_04115.
Dihydrolipoate => Dihydrolipoyl-AMP. ATP + Dihydrolipoate <=> Dihydrolipoyl-AMP + Diphosphate (R12434). Catalysed by lipoate---protein ligase: FEJ81_04115.
(R)-Lipoate => Enzyme N6-(lipoyl)lysine. ATP + (R)-Lipoate + Lipoyl-carrier protein E2 <=> Enzyme N6-(lipoyl)lysine + AMP + Diphosphate (R12449, EC 6.3.1.20). Catalysed by lipoate---protein ligase: FEJ81_04115.

Name of this pathway: Lipoic acid metabolism - Natrinema versiforme
KEGG pathway nvr00785
Class: Metabolism > Metabolism of cofactors and vitamins

Modules complete in this genome
Glycine cleavage system (M00621)
Pyruvate oxidation, pyruvate => acetyl-CoA (M00307)
